Organism: Phaseolus vulgaris
Source: CommonbeanCyc enzyme list, placed on PMN pathways by enzyme name (computationally predicted pathway/genome database)

Reaction steps:
1. geranylgeranyl diphosphate => (-)-ent-copalyl diphosphate (EC 5.5.1.13)
   enzyme: ent-copalyl diphosphate synthase, encoded by Phvul.001G152100, Phvul.001G151900
2. (-)-ent-copalyl diphosphate => diphosphate + ent-kaurene (EC 4.2.3.19)
   enzyme: ent-kaurene synthase, encoded by Phvul.005G048500
3. H+ + ent-kaurene + dioxygen + NADPH => H2O + NADP+ + ent-kaurenol (EC 1.14.13.78)
   enzyme: ent-kaur-16-ene oxidase, encoded by Phvul.005G183600
4. ent-kaurenol + NADPH + H+ + dioxygen => ent-kaurenal + NADP+ + 2 H2O (EC 1.14.13.78)
   enzyme: ent-kaurenol 19-dehydrogenase, encoded by Phvul.005G183600
5. ent-kaurenal + NADPH + dioxygen => ent-kaur-16-en-19-oate + NADP+ + H2O (EC 1.14.13.78)
   enzyme: ent-kaurenal 19-hydroxylase, encoded by Phvul.005G183600
6. H+ + ent-kaur-16-en-19-oate + dioxygen + NADPH => ent-7α-hydroxykaur-16-en-19-oate + H2O + NADP+ (EC 1.14.13.79)
   enzyme: ent-kaurenoate monooxygenase, encoded by Phvul.006G123500, Phvul.006G123600, Phvul.010G131100
7. ent-7α-hydroxykaur-16-en-19-oate + NADPH + H+ + dioxygen => gibberellin A12-aldehyde + NADP+ + 2 H2O (EC 1.14.13.79)
   no enzyme is linked to this step in the database
8. gibberellin A12-aldehyde + NADPH + dioxygen => gibberellin A12 + NADP+ + H2O (EC 1.14.13.79)
   enzyme: GA12-aldehyde monooxygenase, encoded by Phvul.006G123500, Phvul.006G123600, Phvul.010G131100

Genes (7): Phvul.001G152100, Phvul.001G151900, Phvul.005G048500, Phvul.005G183600, Phvul.006G123500, Phvul.006G123600, Phvul.010G131100

This is the pathway superpathway of gibberellin GA12 biosynthesis

Identifier: PWY-5053
Pathway class: Gibberellin and Gibberellin Precursor Biosynthesis
Sub-pathways: GA12 biosynthesis; ent-kaurene biosynthesis I
Linked pathways: geranylgeranyl diphosphate -> geranylgeranyl diphosphate biosynthesis
Evidence in the reference record: computational

Summary (from the reference record of this pathway):
Note: The existence of this superpathway in poplar has been computationally predicted. A preliminary review by a curator indicates that the pathway might be relevant in poplar. Most importantly, GA12, which is derived from ent-kaurene, and many of its downstream products have been detected in Populus species [PMID 10888850, 11941469, 11867101, 19228336] and the steps of GA12 biosynthesis appear to be conserved among higher plants [PMID 16236158]. In addition, there is evidence for the transcription of a putative ent-copalyl diphosphate synthase in Populus tremula [PMID 16236158]. Nevertheless, the existence of this pathway in poplar has not been experimentally verified. For more information on the pathway please refer to the corresponding PlantCyc pathway linked to this page and please refer to the component subpathways linked to this pathway.
